Nucleotide salvage pathway in Peptoniphilus indolicus ATCC 29427
Subsystem of AGORA2 Peptoniphilus indolicus ATCC 29427, a genome-scale metabolic model of Peptoniphilus indolicus ATCC 29427, version 2.01. It holds 4 reactions and 5 genes.
Reactions are grouped by the subsystem they have in other AGORA2 strains.

1. Adenine Phosphoribosyltransferase, EC 2.4.2.7, 2.4.2.8
   Adenine + 5-Phospho-alpha-D-ribose 1-diphosphate => AMP + Diphosphate  (cytoplasm)
   Genes: g.28898.CDS.1604

2. Guanine Phosphoribosyltransferase, EC 2.4.2.22, 2.4.2.7, 2.4.2.8
   Guanine + 5-Phospho-alpha-D-ribose 1-diphosphate => GMP + Diphosphate  (cytoplasm)
   Genes: g.28898.CDS.1162 or g.28898.CDS.672

3. Hypoxanthine Phosphoribosyltransferase (Hypoxanthine), EC 2.4.2.8
   Hypoxanthine + 5-Phospho-alpha-D-ribose 1-diphosphate => IMP + Diphosphate  (cytoplasm)
   Genes: g.28898.CDS.672 or g.28898.CDS.1162

4. uracil phosphoribosyltransferase, EC 2.4.2.9
   5-Phospho-alpha-D-ribose 1-diphosphate + uracil => Diphosphate + UMP  (cytoplasm)
   Genes: g.28898.CDS.2105 and (g.28898.CDS.2105 or g.28898.CDS.537)

Genes: g.28898.CDS.1604, g.28898.CDS.1162, g.28898.CDS.672, g.28898.CDS.2105, g.28898.CDS.537